A KEGG organism pathway
Organism: Oceanimonas pelagia (Prokaryotes > Bacteria > other Gammaproteobacteria > Oceanimonas)
Projected from a reference pathway through KEGG orthologs, so not all of it need apply to this organism.

Reaction sequence 1
1. L-Aspartate => Iminoaspartate. L-Aspartate + Oxygen <=> Iminoaspartate + Hydrogen peroxide (R00481, EC 1.4.3.16). Catalysed by L-aspartate oxidase: nadB (PU634_13345).
2. Iminoaspartate => Quinolinate. Quinolinate + 2 H2O + Orthophosphate <=> Iminoaspartate + Glycerone phosphate (R04292, EC 2.5.1.72). Catalysed by quinolinate synthase: nadA (PU634_09560).
3. Quinolinate => Nicotinate D-ribonucleotide. Nicotinate D-ribonucleotide + Diphosphate + CO2 <=> Quinolinate + 5-Phospho-alpha-D-ribose 1-diphosphate (R03348, EC 2.4.2.19). Catalysed by nicotinate-nucleotide pyrophosphorylase (carboxylating): nadC (PU634_01555).
4. Nicotinate D-ribonucleotide <=> Deamino-NAD+. ATP + Nicotinate D-ribonucleotide <=> Diphosphate + Deamino-NAD+ (R03005, EC 2.7.7.18). Catalysed by nicotinate-nucleotide adenylyltransferase: nadD (PU634_11415).
5. Deamino-NAD+ => NAD+. ATP + Deamino-NAD+ + L-Glutamine + H2O <=> AMP + Diphosphate + NAD+ + L-Glutamate (R00257, EC 6.3.5.1). Catalysed by NAD+ synthase (glutamine-hydrolysing): PU634_13120.

Further reactions
  Maleic acid <=> Fumarate (R01087, EC 5.2.1.1). Catalysed by maleate isomerase: PU634_05435.
  Succinate semialdehyde => Succinate. Succinate semialdehyde + NAD+ + H2O <=> Succinate + NADH + H+ (R00713, EC 1.2.1.16). Catalysed by succinate-semialdehyde dehydrogenase / glutarate-semialdehyde dehydrogenase: PU634_01070, PU634_02505, PU634_12140.
  Succinate semialdehyde => Succinate. Succinate semialdehyde + NADP+ + H2O <=> Succinate + NADPH + H+ (R00714, EC 1.2.1.16, 1.2.1.79). Catalysed by succinate-semialdehyde dehydrogenase / glutarate-semialdehyde dehydrogenase: PU634_01070, PU634_02505, PU634_12140.
  Nicotinate D-ribonucleotide <=> Nicotinate. Nicotinate D-ribonucleotide + Diphosphate + ADP + Orthophosphate <=> Nicotinate + 5-Phospho-alpha-D-ribose 1-diphosphate + ATP + H2O + H+ (R01724, EC 6.3.4.21). Catalysed by nicotinate phosphoribosyltransferase: pncB (PU634_02275).
  Nicotinate D-ribonucleotide => Nicotinate D-ribonucleoside. Nicotinate D-ribonucleotide + H2O <=> Nicotinate D-ribonucleoside + Orthophosphate (R03346, EC 3.1.3.5). Catalysed by 5'-nucleotidase: PU634_05715; 5'-nucleotidase: PU634_08155; 5'/3'-nucleotidase: surE (PU634_01810).
  Nicotinate D-ribonucleoside <=> Nicotinate. Nicotinate D-ribonucleoside + Orthophosphate <=> Nicotinate + alpha-D-Ribose 1-phosphate + H+ (R02295, EC 2.4.2.1). Catalysed by purine-nucleoside phosphorylase: deoD (PU634_12860).
  Deamino-NAD+ => Nicotinate D-ribonucleotide. Deamino-NAD+ + H2O <=> AMP + Nicotinate D-ribonucleotide (R03004, EC 3.6.1.9). Catalysed by nucleoside triphosphate diphosphatase: mazG (PU634_13275).
  Nicotinamide => Nicotinate. Nicotinamide + H2O <=> Nicotinate + Ammonia (R01268, EC 3.5.1.19). Catalysed by nicotinamidase/pyrazinamidase: PU634_02280.
  NAD+ => Nicotinamide D-ribonucleotide. NAD+ + H2O <=> AMP + Nicotinamide D-ribonucleotide (R00103, EC 3.6.1.9). Catalysed by nucleoside triphosphate diphosphatase: mazG.
  Nicotinamide D-ribonucleotide <=> NAD+. ATP + Nicotinamide D-ribonucleotide <=> Diphosphate + NAD+ (R00137, EC 2.7.7.18). Catalysed by nicotinate-nucleotide adenylyltransferase: nadD.
  NAD+ => NADP+. ATP + NAD+ <=> ADP + NADP+ (R00104, EC 2.7.1.23). Catalysed by NAD+ kinase: nadK (PU634_10090).
  NAD+ => Nicotinamide. NAD+ + Histone N6-acetyl-L-lysine + H2O <=> Nicotinamide + Histone-L-lysine + O-Acetyl-ADP-ribose + H+ (R10633, EC 2.3.1.286). Catalysed by NAD-dependent protein deacetylase/lipoamidase: cobB (PU634_07285).
  NAD+ => Nicotinamide. NAD+ + Protein N6-acetyl-L-lysine + H2O <=> Nicotinamide + Protein lysine + O-Acetyl-ADP-ribose + H+ (R10634, EC 2.3.1.286). Catalysed by NAD-dependent protein deacetylase/lipoamidase: cobB.
  NAD+ <=> NADP+. NADPH + NAD+ + H+ <=> NADP+ + NADH + H+ (R13176, EC 7.1.1.1). Catalysed by proton-translocating NAD(P)+ transhydrogenase subunit alpha: PU634_12945; proton-translocating NAD(P)+ transhydrogenase subunit beta: pntB (PU634_12940).
  Nicotinamide D-ribonucleotide => Nicotinate D-ribonucleotide. Nicotinamide D-ribonucleotide + H2O <=> Nicotinate D-ribonucleotide + Ammonia (R02322, EC 3.5.1.42). Catalysed by nicotinamide-nucleotide amidase: PU634_01880.
  Nicotinamide D-ribonucleotide => Nicotinamide-beta-riboside. Nicotinamide D-ribonucleotide + H2O <=> Nicotinamide-beta-riboside + Orthophosphate (R02323, EC 3.1.3.5). Catalysed by 5'-nucleotidase: PU634_05715; 5'-nucleotidase: PU634_08155; 5'/3'-nucleotidase: surE.
  Nicotinamide-beta-riboside <=> Nicotinamide. Nicotinamide-beta-riboside + Orthophosphate <=> Nicotinamide + alpha-D-Ribose 1-phosphate (R02294, EC 2.4.2.1). Catalysed by purine-nucleoside phosphorylase: deoD.

Compounds on the reference map, across all species
NAD+; NADP+; Pyruvate; Succinate; L-Aspartate; Glycerone phosphate; Fumarate; Nicotinamide; Propanoate; Succinate semialdehyde; Nicotinate; 4-Aminobutanoate; Nicotinamide D-ribonucleotide; Nicotine; Deamino-NAD+; 2,3-Dimethylmaleate; 6-Hydroxynicotinate; (S)-6-Hydroxynicotine; 2,5-Dihydroxypyridine; Nicotinate D-ribonucleotide; 6-Hydroxypseudooxynicotine; Maleic acid; Maleamate; Methylitaconate; 1-Methylnicotinamide; 2-Methyleneglutarate; (R)-6-Hydroxynicotine; 2,6-Dihydroxypyridine; Nicotinamide-beta-riboside; 2,3,6-Trihydroxypyridine; (2R,3S)-2,3-Dimethylmalate; Quinolinate; 6-Oxo-1,4,5,6-tetrahydronicotinate; Nicotinurate; Iminoaspartate; Nicotinate D-ribonucleoside; N1-Methyl-2-pyridone-5-carboxamide; N1-Methyl-4-pyridone-5-carboxamide; 1-Methylpyrrolinium; 2,6-Dihydroxynicotinate; 2,6-Dihydroxypseudooxynicotine; 4-Methylaminobutyrate; 2,6-Dihydroxy-N-methylmyosmine; Blue pigment; 2-Formylglutarate; (R)-Nicotine; (S)-2-(Hydroxymethyl)glutarate; N-Formylmaleamic acid; 4-Oxo-1-(3-pyridyl)-1-butanone; 3-Succinoylpyridine; 6-Hydroxy-3-succinoylpyridine; Pseudooxynicotine; 3,3'-Bipyridine-2,2',5,5',6,6'-hexol; 5-(N-Methyl-4,5-dihydro-1H-pyrrol-2-yl)pyridin-2-ol; N-Methylmyosmine

Name of this pathway: Nicotinate and nicotinamide metabolism - Oceanimonas pelagia
KEGG pathway ope00760
Class: Metabolism > Metabolism of cofactors and vitamins

Modules complete in this genome
  NAD biosynthesis, aspartate => quinolinate => NAD (M00115)

Related pathways
  Citrate cycle (TCA cycle); Alanine, aspartate and glutamate metabolism; Tryptophan metabolism; Pyruvate metabolism; C5-Branched dibasic acid metabolism
